Polyketide sugar unit biosynthesis - Methanosarcina flavescens
KEGG pathway mfz00523
Organism: Methanosarcina flavescens (Prokaryotes > Archaea > Methanobacteriota > Methanosarcina)
The steps and any description are KEGG's general ones. This genome's genes are matched to them by orthology.
Class: Metabolism > Metabolism of terpenoids and polyketides

dTDP-L-Rha biosynthesis, Glc-1P => dTDP-L-Rha (module M00793, complete in this genome):
1) D-Glucose 1-phosphate => dTDP-glucose. dTTP + D-Glucose 1-phosphate <=> Diphosphate + dTDP-glucose (R02328, EC 2.7.7.24). Catalysed by glucose-1-phosphate thymidylyltransferase: AOB57_010515, AOB57_002620; UDP-N-acetylglucosamine diphosphorylase / glucose-1-phosphate thymidylyltransferase / UDP-N-acetylgalactosamine diphosphorylase / glucosamine-1-phosphate N-acetyltransferase / galactosamine-1-phosphate N-acetyltransferase: AOB57_002635.
2) dTDP-glucose => dTDP-4-oxo-6-deoxy-D-glucose. dTDP-glucose <=> dTDP-4-oxo-6-deoxy-D-glucose + H2O (R06513, EC 4.2.1.46). Catalysed by dTDP-glucose 4,6-dehydratase: rfbB (AOB57_010525).
3) dTDP-4-oxo-6-deoxy-D-glucose <=> dTDP-4-dehydro-beta-L-rhamnose (R06514, EC 5.1.3.13). Catalysed by dTDP-4-dehydrorhamnose 3,5-epimerase: rfbC (AOB57_010530).
4) dTDP-4-dehydro-beta-L-rhamnose => dTDP-L-rhamnose. dTDP-L-rhamnose + NADP+ <=> dTDP-4-dehydro-beta-L-rhamnose + NADPH + H+ (R02777, EC 1.1.1.133). Catalysed by dTDP-4-dehydrorhamnose reductase: rfbD (AOB57_010520).

Compounds on the reference map, across all species:
D-Glucose 1-phosphate; dTDP-4-dehydro-beta-L-rhamnose; dTDP-glucose; dTDP-6-deoxy-beta-L-talose; dTDP-L-rhamnose; dTDP-4-amino-4,6-dideoxy-D-glucose; dTDP-D-glucuronate; dTDP-3,4-dioxo-2,6-dideoxy-D-glucose; dTDP-D-fucose; dTDP-4-dimethylamino-4,6-dideoxy-5-C-methyl-D-allose; dTDP-4-oxo-5-C-methyl-L-rhamnose; dTDP-4-amino-4,6-dideoxy-5-C-methyl-D-allose; dTDP-4-oxo-6-deoxy-D-glucose; dTDP-3-oxo-6-deoxy-D-glucose; dTDP-3-oxo-4,6-dideoxy-D-glucose; dTDP-3-amino-3,4,6-trideoxy-D-glucose; dTDP-D-desosamine; dTDP-6-deoxy-D-allose; dTDP-3-methyl-4-oxo-2,6-dideoxy-L-allose; dTDP-L-mycarose; Maltol; dTDP-L-megosamine; dTDP-L-olivose; dTDP-L-oleandrose; dTDP-4-oxo-2,6-dideoxy-D-glucose; dTDP-3-amino-3,6-dideoxy-D-glucose; dTDP-4-oxo-6-deoxy-D-allose; dTDP-4-oxo-2,6-dideoxy-L-mannose; dTDP-4-oxo-2,6-dideoxy-D-allose; dTDP-D-mycaminose; dTDP-3-amino-2,3,6-trideoxy-4-keto-D-glucose; dTDP-5-dimethyl-L-lyxose; dTDP-3-oxo-2,6-dideoxy-D-glucose; dTDP-2,6-dideoxy-D-kanosamine; dTDP-D-angolosamine; dTDP-4-oxo-2,3,6-trideoxy-D-glucose; dTDP-4-amino-2,3,4,6-tetradeoxy-D-glucose; dTDP-D-forosamine; dTDP-3-methyl-4-oxo-2,6-dideoxy-D-glucose; dTDP-3-amino-3,6-dideoxy-alpha-D-galactopyranose; dTDP-3-dimethylamino-3,6-dideoxy-alpha-D-galactopyranose; dTDP-3-dehydro-6-deoxy-alpha-D-galactopyranose; dTDP-3-acetamido-3,6-dideoxy-alpha-D-galactopyranose; dTDP-alpha-D-fucofuranose; dTDP-3-O-methyl-4-oxo-2,6-dideoxy-L-mannose; dTDP-3-N,N-dimethylamino-2,3,6-trideoxy-4-keto-D-glucose; dTDP-3-N,N-dimethylamino-4-oxo-2,3,6-trideoxy-L-allose; dTDP-4-hydroxyamino-4,6-dideoxy-alpha-D-glucose; dTDP-4-deoxy-4-thio-alpha-D-digitoxose; dTDP-3-O-methyl-beta-L-rhamnose; dTDP-4-oxo-alpha-D-xylose; dTDP-4-oxo-2-deoxy-alpha-D-pentos-2-ene; dTDP-4-oxo-2-deoxy-beta-L-xylose; dTDP-4-amino-2,4-dideoxy-beta-L-xylose; dTDP-4-methylamino-2,4-dideoxy-beta-L-xylose; dTDP-4-ethylamino-3-O-methyl-2,4-dideoxy-L-threo-pentopyranose; dTDP-3-methyl-4-oxo-alpha-D-ribopyranose; dTDP-madurosamine

Modules complete in this genome:
- dTDP-L-Rha biosynthesis, Glc-1P => dTDP-L-Rha (M00793)

Related pathways:
- Novobiocin biosynthesis; Amino sugar and nucleotide sugar metabolism; Streptomycin biosynthesis
